EMBL GEMs Altibacter lentus JL2010: Amino Acid Metabolism
Organism: Altibacter lentus JL2010
3 reactions and 3 genes.
The model file names no subsystems; reactions are grouped by the subsystem or pathway that their identifiers have in BiGG, VMH, KEGG or MetaCyc, so a group may be only a fragment of its pathway.

reaction | equation | compartment | EC | gene rule | PMID
ALAD_L: L-alanine dehydrogenase | L-Alanine + H2O + NAD+ => H+ + NADH + Ammonium + Pyruvate | cytosol | 1.4.1.1 | WP_034258407.1 | -
PUTA3 | L-Glutamate 5-semialdehyde + H2O + NAD+ => L-Glutamate + 2 H+ + NADH | cytosol | 1.2.1.88 | WP_034258415.1 | -
ORNTAC: Ornithine transacetylase | N2-Acetyl-L-ornithine + L-Glutamate <=> N-Acetyl-L-glutamate + Ornithine | cytosol | 2.3.1.35 | WP_034257769.1 | -

Genes: WP_034258407.1, WP_034257769.1, WP_034258415.1